Thiamine diphosphate biosynthesis in Lophiostoma macrostomum CBS 122681

Class: Cofactor biosynthesis. Proteins placed by automatic annotation (unreviewed entries).

Sub-pathway: thiamine diphosphate from thiamine
Step 1 of 1: thiamine diphosphokinase (EC 2.7.6.2). Genes: K491DRAFT_713785 (A0A6A6TDY1)
  thiamine + ATP = thiamine diphosphate + AMP + H(+) [RHEA:11576]

Sub-pathway: thiamine phosphate from 4-amino-2-methyl-5-diphosphomethylpyrimidine and 4-methyl-5-(2-phosphoethyl)-thiazole
Step 1 of 1: thiamine phosphate synthase (EC 2.5.1.3); hydroxyethylthiazole kinase (EC 2.7.1.50). Genes: K491DRAFT_665284 (A0A6A6SVF4)
  4-methyl-5-(2-phosphooxyethyl)-thiazole + 4-amino-2-methyl-5-(diphosphooxymethyl)pyrimidine + H(+) = thiamine phosphate + diphosphate [RHEA:22328]
  2-(2-carboxy-4-methylthiazol-5-yl)ethyl phosphate + 4-amino-2-methyl-5-(diphosphooxymethyl)pyrimidine + 2 H(+) = thiamine phosphate + CO2 + diphosphate [RHEA:47848]
  2-[(2R,5Z)-2-carboxy-4-methylthiazol-5(2H)-ylidene]ethyl phosphate + 4-amino-2-methyl-5-(diphosphooxymethyl)pyrimidine + 2 H(+) = thiamine phosphate + CO2 + diphosphate [RHEA:47844]
  5-(2-hydroxyethyl)-4-methylthiazole + ATP = 4-methyl-5-(2-phosphooxyethyl)-thiazole + ADP + H(+) [RHEA:24212]
